Glycerol degradation via glycerol kinase pathway in Actinoplanes italicus

Class: Polyol metabolism. Proteins placed by automatic annotation (unreviewed entries).

Sub-pathway: sn-glycerol 3-phosphate from glycerol
Step 1 of 1: glycerol kinase (EC 2.7.1.30). Genes: glpK (CLV67_12581, A0A2T0JY31), glpK (CLV67_12583, A0A2T0JY55), glpK (CLV67_11543, A0A2T0K3U5), glpK (CLV67_11540, A0A2T0K3V5)
  glycerol + ATP = sn-glycerol 3-phosphate + ADP + H(+) [RHEA:21644]
